Pathway: Selenocompound metabolism - Trichogramma pretiosum
KEGG pathway tpre00450
Organism: Trichogramma pretiosum (Eukaryotes > Animals > Insects > Hymenoptera)
Genes are placed on KEGG's reference pathway by orthology. The organism may not use every step.
Class: Metabolism > Metabolism of other amino acids

Reactions
* Hydrogen selenide => Selenophosphoric acid. ATP + Hydrogen selenide + H2O <=> AMP + Selenophosphoric acid + Orthophosphate (R03595, EC 2.7.9.3). Catalysed by selenide, water dikinase: Sps1 (106654292).
* Selenate => Adenylyl selenate. ATP + Selenate <=> Diphosphate + Adenylyl selenate (R04929, EC 2.7.7.4). Catalysed by 3'-phosphoadenosine 5'-phosphosulfate synthase: 106651894.
* Se-Methyl-L-selenocysteine => Methaneselenol. Se-Methyl-L-selenocysteine + H2O <=> Pyruvate + Ammonia + Methaneselenol (R09366, EC 4.4.1.1, 4.4.1.13). Catalysed by kynurenine---oxoglutarate transaminase / cysteine-S-conjugate beta-lyase / glutamine---phenylpyruvate transaminase: 106653717, Kyat (106650008), 106653727, 111694479; cystathionine gamma-lyase: Cth (106652685), 106658680.
* Se-Methyl-L-selenocysteine => Methylselenopyruvate. Se-Methyl-L-selenocysteine + 4-Methylthio-2-oxobutanoic acid <=> Methylselenopyruvate + L-Methionine (R09373, EC 2.6.1.-). Catalysed by kynurenine---oxoglutarate transaminase / cysteine-S-conjugate beta-lyase / glutamine---phenylpyruvate transaminase: 106653717, Kyat, 106653727, 111694479.
* L-Selenocystathionine => Selenohomocysteine. L-Selenocystathionine + H2O <=> Selenohomocysteine + Ammonia + Pyruvate (R04941, EC 4.4.1.13). Catalysed by kynurenine---oxoglutarate transaminase / cysteine-S-conjugate beta-lyase / glutamine---phenylpyruvate transaminase: 106653717, Kyat, 106653727, 111694479.
* L-Selenomethionine => Methaneselenol. L-Selenomethionine + H2O <=> Methaneselenol + Ammonia + 2-Oxobutanoate (R04770, EC 4.4.1.1). Catalysed by cystathionine gamma-lyase: Cth, 106658680.
* L-Selenomethionine => Selenomethionyl-tRNA(Met). ATP + L-Selenomethionine + tRNA(Met) <=> AMP + Diphosphate + Selenomethionyl-tRNA(Met) (R04773, EC 6.1.1.10). Catalysed by methionyl-tRNA synthetase: MetRS-m (106648947), MetRS (106649435).
* Selenite => Hydrogen selenide. Hydrogen selenide + 3 NADP+ + 3 H2O <=> Selenite + 3 NADPH + 5 H+ (R03596, EC 1.8.1.9). Catalysed by thioredoxin reductase (NADPH): Trxr1 (106657103).
* Methylselenic acid => Methaneselenol. 2 NADPH + 2 H+ + Methylselenic acid <=> 2 NADP+ + 2 H2O + Methaneselenol (R09372, EC 1.8.1.9). Catalysed by thioredoxin reductase (NADPH): Trxr1.
